3-deoxy-D-manno-octulosonate biosynthesis in Oenococcus oeni PSU-1

Class: Carbohydrate biosynthesis. Proteins placed by automatic annotation (unreviewed entries).

Sub-pathway: 3-deoxy-D-manno-octulosonate from D-ribulose 5-phosphate
Step 2 of 3: 3-deoxy-8-phosphooctulonate synthase (EC 2.5.1.55). Genes: OEOE_1332 (Q04EC1)
  D-arabinose 5-phosphate + phosphoenolpyruvate + H2O = 3-deoxy-alpha-D-manno-2-octulosonate-8-phosphate + phosphate [RHEA:14053]
